Pathway: Sphingolipid metabolism - Vidua macroura (Pin-tailed whydah)
KEGG pathway vmc00600
Organism: Vidua macroura (Pin-tailed whydah) (Eukaryotes > Animals > Birds > Passeriformes)
Derived from the reference map by orthology, which does not show that the pathway is active here.
Only part of this genome's gene assignments is listed here.
Class: Metabolism > Lipid metabolism

Sphingosine biosynthesis (module M00099, complete in this genome):
Step 1: Palmitoyl-CoA => 3-Dehydrosphinganine. Palmitoyl-CoA + L-Serine <=> 3-Dehydrosphinganine + CoA + CO2 (R01281, EC 2.3.1.50). Catalysed by serine palmitoyltransferase: SPTLC3 (128805760), SPTLC2 (128808801), SPTLC1 (128822076).
Step 2: 3-Dehydrosphinganine => Sphinganine. Sphinganine + NADP+ <=> 3-Dehydrosphinganine + NADPH + H+ (R02978, EC 1.1.1.102). Catalysed by 3-dehydrosphinganine reductase: KDSR (128813606).
Step 3: Sphinganine => Dihydroceramide. Acyl-CoA + Sphinganine <=> CoA + Dihydroceramide (R06517, EC 2.3.1.297, 2.3.1.298, 2.3.1.299). Catalysed by sphingoid base N-stearoyltransferase: CERS1 (128819360); very-long-chain ceramide synthase: CERS4 (128819473), CERS2 (128820594); very-long-chain ceramide synthase / ultra-long-chain ceramide synthase: CERS3 (128813149).
Step 4: Dihydroceramide => N-Acylsphingosine. Dihydroceramide + 2 Ferrocytochrome b5 + Oxygen + 2 H+ <=> N-Acylsphingosine + 2 Ferricytochrome b5 + 2 H2O (R06519, EC 1.14.19.17). Catalysed by sphingolipid 4-desaturase/C4-monooxygenase: DEGS1 (128804543), DEGS2 (128808658).
Step 5: N-Acylsphingosine => Sphingosine. N-Acylsphingosine + H2O <=> Fatty acid + Sphingosine (R01494, EC 3.5.1.23). Catalysed by alkaline ceramidase: ACER1 (128819478), ACER2 (128822509); acid ceramidase: ASAH1 (128806705).

Sphingosine degradation (module M00100, complete in this genome):
Step 1: Sphingosine => Sphingosine 1-phosphate. Sphingosine + ATP <=> Sphingosine 1-phosphate + ADP (R01926, EC 2.7.1.91). Catalysed by sphingosine kinase: SPHK1 (128816884).
Step 2: Sphingosine 1-phosphate => Ethanolamine phosphate. Sphingosine 1-phosphate <=> Ethanolamine phosphate + Hexadecenal (R06516, EC 4.1.2.27). Catalysed by sphinganine-1-phosphate aldolase: SGPL1 (128810989).

Sulfoglycolipids biosynthesis, ceramide/1-alkyl-2-acylglycerol => sulfatide/seminolipid (module M00067, complete in this genome):
Step 1: N-Acylsphingosine => Galactosylceramide. UDP-alpha-D-galactose + N-Acylsphingosine <=> UDP + Galactosylceramide (R01500, EC 2.4.1.47). Catalysed by ceramide galactosyltransferase: UGT8 (128806298), 128811067.
Step 2: Galactosylceramide => Sulfatide. 3'-Phosphoadenylyl sulfate + Galactosylceramide <=> Adenosine 3',5'-bisphosphate + Sulfatide (R04017, EC 2.8.2.11). Catalysed by galactosylceramide sulfotransferase: GAL3ST1 (128816170).
Step 3: New starting compound: 1-Alkyl-2-acylglycerol => Galactosyl-1-alkyl-2-acylglycerol. 1-Alkyl-2-acylglycerol + UDP-alpha-D-galactose <=> Galactosyl-1-alkyl-2-acylglycerol + UDP (R10804, EC 2.4.1.47). Catalysed by ceramide galactosyltransferase: UGT8, 128811067.
Step 4: Galactosyl-1-alkyl-2-acylglycerol => Seminolipid. 3'-Phosphoadenylyl sulfate + Galactosyl-1-alkyl-2-acylglycerol <=> Adenosine 3',5'-bisphosphate + Seminolipid (R10805, EC 2.8.2.11). Catalysed by galactosylceramide sulfotransferase: GAL3ST1.

Further reactions:
- Glucosylceramide => Lactosylceramide. Glucosylceramide + UDP-alpha-D-galactose <=> Lactosylceramide + UDP (R03354, EC 2.4.1.274). Catalysed by beta-1,4-galactosyltransferase 6: B4GALT6 (128804678); beta-1,4-galactosyltransferase 5: B4GALT5 (128815984).
- Dihydroceramide => Sphinganine. Dihydroceramide + H2O <=> Fatty acid + Sphinganine (R06518, EC 3.5.1.23). Catalysed by dihydroceramidase: ACER3 (128803721); acid ceramidase: ASAH1.
- Sphinganine => Sphinganine 1-phosphate. ATP + Sphinganine <=> ADP + Sphinganine 1-phosphate (R02976, EC 2.7.1.91). Catalysed by sphingosine kinase: SPHK1.
- Sphinganine 1-phosphate => Ethanolamine phosphate. Sphinganine 1-phosphate <=> Ethanolamine phosphate + Hexadecanal (R02464, EC 4.1.2.27). Catalysed by sphinganine-1-phosphate aldolase: SGPL1.
- Sphinganine 1-phosphate => Sphinganine. Sphinganine 1-phosphate + H2O <=> Sphinganine + Orthophosphate (R06520, EC 3.1.3.4). Catalysed by phospholipid phosphatase: PLPP3 (128811838), PLPP2 (128819517), PLPP1 (128822281); sphingosine-1-phosphate phosphatase 1: SGPP1 (128809129); sphingosine-1-phosphate phosphotase 2: SGPP2 (128812432).
- Phytoceramide => Phytosphingosine. Phytoceramide + H2O <=> Fatty acid + Phytosphingosine (R06528, EC 3.5.1.23). Catalysed by acid ceramidase: ASAH1.
- N-Acylsphingosine => Ceramide 1-phosphate. ATP + N-Acylsphingosine <=> ADP + Ceramide 1-phosphate (R01495, EC 2.7.1.138). Catalysed by ceramide kinase: CERK (128807706).
- Ceramide 1-phosphate => N-Acylsphingosine. Ceramide 1-phosphate + H2O <=> N-Acylsphingosine + Orthophosphate (R06522, EC 3.1.3.4). Catalysed by phospholipid phosphatase: PLPP3, PLPP2, PLPP1; sphingosine-1-phosphate phosphatase 1: SGPP1; sphingosine-1-phosphate phosphotase 2: SGPP2.
- Galactosylceramide => N-Acylsphingosine. Galactosylceramide + H2O <=> D-Galactose + N-Acylsphingosine (R03617, EC 3.2.1.46). Catalysed by galactosylceramidase: GALC (128809167).
- Sphingomyelin => N-Acylsphingosine. Sphingomyelin + H2O <=> N-Acylsphingosine + Choline phosphate (R02541, EC 3.1.4.12). Catalysed by sphingomyelin phosphodiesterase: SMPD1 (128804350); sphingomyelin phosphodiesterase 2: SMPD2 (128818696); sphingomyelin phosphodiesterase 3: SMPD3 (128812681); sphingomyelin phosphodiesterase 4: SMPD4 (128816371).
- N-Acylsphingosine <=> Sphingomyelin. N-Acylsphingosine + Phosphatidylcholine <=> Sphingomyelin + 1,2-Diacyl-sn-glycerol (R08969, EC 2.7.8.27). Catalysed by sphingomyelin synthase / ceramide phosphoethanolamine synthase / phosphatidylethanolamine phospholipase C: SGMS2 (128805953), SGMS1 (128810645).
- N-Acylsphingosine => Ceramide phosphoethanolamine. Phosphatidylethanolamine + N-Acylsphingosine <=> Ceramide phosphoethanolamine + 1,2-Diacyl-sn-glycerol (R13541, EC 2.7.8.48). Catalysed by sphingomyelin synthase / ceramide phosphoethanolamine synthase / phosphatidylethanolamine phospholipase C: SGMS2, SGMS1; ceramide phosphoethanolamine synthase / phosphatidylethanolamine phospholipase C: SAMD8 (128810576).
- Digalactosylceramide => Galactosylceramide. Digalactosylceramide + H2O <=> Galactosylceramide + D-Galactose (R04019, EC 3.2.1.22). Catalysed by alpha-galactosidase: GLA (128814336).
- Sulfatide => Galactosylceramide. Sulfatide + H2O <=> Galactosylceramide + Sulfate (R04856, EC 3.1.6.8). Catalysed by arylsulfatase A: ARSA (128808134), 128808135.
- Digalactosylceramide => Digalactosylceramide sulfate. 3'-Phosphoadenylyl sulfate + Digalactosylceramide <=> Adenosine 3',5'-bisphosphate + Digalactosylceramide sulfate (R05105, EC 2.8.2.11). Catalysed by galactosylceramide sulfotransferase: GAL3ST1.
- Sphingosine => N-Acylsphingosine. Acyl-CoA + Sphingosine <=> CoA + N-Acylsphingosine (R01496, EC 2.3.1.297, 2.3.1.298, 2.3.1.299). Catalysed by sphingoid base N-stearoyltransferase: CERS1; very-long-chain ceramide synthase: CERS4, CERS2; very-long-chain ceramide synthase / ultra-long-chain ceramide synthase: CERS3.
- Sphingosine => Psychosine. UDP-alpha-D-galactose + Sphingosine <=> UDP + Psychosine (R01928, EC 2.4.1.47). Catalysed by ceramide galactosyltransferase: UGT8, 128811067.
- Psychosine => Sphingosine. Psychosine + H2O <=> D-Galactose + Sphingosine (R13179, EC 3.2.1.46). Catalysed by galactosylceramidase: GALC.
- Glucosylceramide => N-Acylsphingosine. Glucosylceramide + H2O <=> D-Glucose + N-Acylsphingosine (R01498, EC 3.2.1.45). Catalysed by non-lysosomal glucosylceramidase: GBA2 (128821524).
- Lactosylceramide => Glucosylceramide. Lactosylceramide + H2O <=> Glucosylceramide + D-Galactose (R03355, EC 3.2.1.23). Catalysed by beta-galactosidase: GLB1 (128805106).
- Lactosylceramide => Lactosylceramide sulfate. 3'-Phosphoadenylyl sulfate + Lactosylceramide <=> Adenosine 3',5'-bisphosphate + Lactosylceramide sulfate (R12960, EC 2.8.2.11). Catalysed by galactosylceramide sulfotransferase: GAL3ST1.
- Lactosylceramide sulfate => Lactosylceramide. Lactosylceramide sulfate + H2O <=> Lactosylceramide + Sulfate (R12961, EC 3.1.6.8). Catalysed by arylsulfatase A: ARSA, 128808135.
- Sphingosine 1-phosphate => Sphingosine. Sphingosine 1-phosphate + H2O <=> Sphingosine + Orthophosphate (R06521, EC 3.1.3.4). Catalysed by phospholipid phosphatase: PLPP3, PLPP2, PLPP1; sphingosine-1-phosphate phosphatase 1: SGPP1; sphingosine-1-phosphate phosphotase 2: SGPP2.
- GM4 => Galactosylceramide. Galactosylceramide + N-Acetylneuraminate <=> GM4 + H2O (R04018, EC 3.2.1.18). Catalysed by sialidase-2/3/4: NEU3 (128803490), NEU2 (128812340).
- alpha-D-Galactosyl-(1->4)-beta-D-galactosyl-(1->4)-beta-D-glucosyl-(1<->1)-ceramide => Lactosylceramide. alpha-D-Galactosyl-(1->4)-beta-D-galactosyl-(1->4)-beta-D-glucosyl-(1<->1)-ceramide + H2O <=> D-Galactose + Lactosylceramide (R03618, EC 3.2.1.22). Catalysed by alpha-galactosidase: GLA.
- D-Galactosyl-N-acetyl-D-galactosaminyl-(N-acetylneuraminyl)-D-galactosyl-D-glucosylceramide => N-Acetyl-D-galactosaminyl-(N-acetylneuraminyl)-D-galactosyl-D-glucosylceramide. D-Galactosyl-N-acetyl-D-galactosaminyl-(N-acetylneuraminyl)-D-galactosyl-D-glucosylceramide + H2O <=> N-Acetyl-D-galactosaminyl-(N-acetylneuraminyl)-D-galactosyl-D-glucosylceramide + D-Galactose (R04633, EC 3.2.1.23). Catalysed by beta-galactosidase: GLB1.
- GM3 => Lactosylceramide. Lactosylceramide + N-Acetylneuraminate <=> GM3 + H2O (R03491, EC 3.2.1.18). Catalysed by sialidase-2/3/4: NEU3, NEU2.
- GA1 => GA2. GA1 + H2O <=> GA2 + D-Galactose (R05112, EC 3.2.1.23). Catalysed by beta-galactosidase: GLB1.
- D-Glucosylsphingosine => Sphingosine. D-Glucosylsphingosine + H2O <=> D-Glucose + Sphingosine (R13178, EC 3.2.1.45). Catalysed by non-lysosomal glucosylceramidase: GBA2.

Other genes on the map:
- 128810486: saposin [K12382]
- GM2A (128815036): ganglioside GM2 activator [K12383]

Modules complete in this genome:
- Lactosylceramide biosynthesis (M00066)
- Sphingosine biosynthesis (M00099)
- Sphingosine degradation (M00100)
- Sulfoglycolipids biosynthesis, ceramide/1-alkyl-2-acylglycerol => sulfatide/seminolipid (M00067)
- Ceramide biosynthesis (M00094)
